Organism: Bifidobacterium callitrichidarum. Proteins placed by automatic annotation (unreviewed entries).

Other members. Genes: pgsA (DF196_08315, A0A2U2N756), DF196_01215 (A0A2U2NCM9)

Pathway: phospholipid metabolism (lipid metabolism) in Bifidobacterium callitrichidarum.
